Glycine, serine, alanine, and threonine metabolism in Porphyromonas levii DSM 23370
Subsystem of EMBL GEMs Porphyromonas levii DSM 23370, a genome-scale metabolic model of Porphyromonas levii DSM 23370. It holds 3 reactions and 3 genes.
The model file names no subsystems; reactions are grouped by the subsystem or pathway that their identifiers have in BiGG, VMH, KEGG or MetaCyc, so a group may be only a fragment of its pathway.

- L-2-Amino-3-oxobutanoate + Coenzyme A → Acetyl-CoA + Glycine in the cytosol. Glycine C acetyltransferase  irreversible (EC 2.3.1.37), encoded by WP_018358773.1.
- L-Allo-threonine → Acetaldehyde + Glycine in the cytosol. L-allo-Threonine Aldolase (EC 4.1.2.5), encoded by glyA [WP_018358519_1] or WP_018359391.1.
- L-Threonine → Acetaldehyde + Glycine in the cytosol. Threonine aldolase (EC 4.1.2.5), encoded by glyA [WP_018358519_1] or WP_018359391.1.

Genes: WP_018358773.1, glyA, WP_018359391.1